One subsystem of EMBL GEMs Tomitella biformata AHU 1821, a genome-scale metabolic model of Tomitella biformata AHU 1821: 5 reactions and 7 genes.
The model file names no subsystems; reactions are grouped by the subsystem or pathway that their identifiers have in BiGG, VMH, KEGG or MetaCyc, so a group may be only a fragment of its pathway.

1. Glutaminase, EC 6.3.5.5
   L-Glutamine + H2O -> L-Glutamate + Ammonium  (cytosol)
   Genes: WP_024793769.1

2. Glutamate Decarboxylase, EC 4.1.1.15
   L-Glutamate + H+ -> 4-Aminobutanoate + CO2  (cytosol)
   Genes: WP_024795950.1

3. Glutamate dehydrogenase  NAD, EC 1.4.1.4
   L-Glutamate + H2O + NAD+ -> 2-Oxoglutarate + H+ + NADH + Ammonium  (cytosol)
   Genes: WP_051461391.1 or WP_084611491.1

4. Glutamate dehydrogenase (NADP), EC 1.4.1.4
   L-Glutamate + H2O + NADP+ <-> 2-Oxoglutarate + H+ + NADPH + Ammonium  (cytosol)
   Genes: WP_024796292.1

5. Glutamate synthase (NADPH), EC 1.4.1.13
   2-Oxoglutarate + L-Glutamine + H+ + NADPH -> 2 L-Glutamate + NADP+  (cytosol)
   Genes: WP_024793354.1 and WP_024793355.1

Genes: WP_024795950.1, WP_051461391.1, WP_084611491.1, WP_024796292.1, WP_024793769.1, WP_024793354.1, WP_024793355.1

Subsystem: Glutamate metabolism